Phosphatidylethanolamine biosynthesis in Pochonia chlamydosporia 170

Class: Phospholipid metabolism. Proteins placed by automatic annotation (unreviewed entries).

Sub-pathway: phosphatidylethanolamine from CDP-diacylglycerol
Step 1 of 2: CDP-diacylglycerol--serine O-phosphatidyltransferase (EC 2.7.8.8). Genes: VFPPC_08152 (A0A179FMQ3)
  a CDP-1,2-diacyl-sn-glycerol + L-serine = a 1,2-diacyl-sn-glycero-3-phospho-L-serine + CMP + H(+) [RHEA:16913]
Step 2 of 2: phosphatidylserine decarboxylase (EC 4.1.1.65). Genes: PSD1 (VFPPC_04571, A0A179FSU0), PSD2 (VFPPC_00131, A0A179G2I2)
  a 1,2-diacyl-sn-glycero-3-phospho-L-serine + H(+) = a 1,2-diacyl-sn-glycero-3-phosphoethanolamine + CO2 [RHEA:20828]

Not placed at a step:
Other members. Genes: VFPPC_10286 (A0A179F1D3), VFPPC_09281 (A0A179F8L1)
